Organism: Marinococcus luteus. Proteins placed by automatic annotation (unreviewed entries).

Sub-pathway: (4-hydroxyphenyl)pyruvate from prephenate (NAD(+) route)
Step 1 of 1: prephenate dehydrogenase (EC 1.3.1.12). Genes: SAMN05421781_0689 (A0A1H2RBH9)
  prephenate + NAD(+) = 3-(4-hydroxyphenyl)pyruvate + CO2 + NADH [RHEA:13869]

Pathway: L-tyrosine biosynthesis (amino-acid biosynthesis) in Marinococcus luteus.
